A KEGG organism pathway
Organism: Streptomyces violascens (Prokaryotes > Bacteria > Actinomycetota > Streptomyces)
Genes are placed on KEGG's reference pathway by orthology. The organism may not use every step.

[Reactions]
- L-Tryptophan => L-Formylkynurenine. L-Tryptophan + Oxygen <=> L-Formylkynurenine (R00678, EC 1.13.11.11). Catalysed by tryptophan 2,3-dioxygenase: HWN34_16375, HWN34_22380, HWN34_29740.
- 3-Hydroxy-L-kynurenine => 3-Hydroxyanthranilate. 3-Hydroxy-L-kynurenine + H2O <=> 3-Hydroxyanthranilate + L-Alanine (R02668, EC 3.7.1.3). Catalysed by kynureninase: kynU (HWN34_16380).
- 3-Hydroxyanthranilate => Cinnavalininate. 2 3-Hydroxyanthranilate + 4 Oxygen <=> Cinnavalininate + 2 Superoxide + 2 Hydrogen peroxide + 2 H+ (R02670, EC 1.11.1.6). Catalysed by catalase: HWN34_03905, HWN34_08645, HWN34_10415, HWN34_20860, HWN34_22680.
- Indole-3-acetaldehyde => Indole-3-acetate. Indole-3-acetaldehyde + NAD+ + H2O <=> Indole-3-acetate + NADH + H+ (R02678, EC 1.2.1.3). Catalysed by aldehyde dehydrogenase (NAD+): HWN34_17415, HWN34_20255.
- (Indol-3-yl)acetamide => Indole-3-acetate. (Indol-3-yl)acetamide + H2O <=> Indole-3-acetate + Ammonia (R03096, EC 3.5.1.4). Catalysed by amidase: HWN34_04985, HWN34_10805, HWN34_27680.
- 3-Indoleacetonitrile => Indole-3-acetate. 3-Indoleacetonitrile + 2 H2O <=> Indole-3-acetate + Ammonia (R03093, EC 3.5.5.1). Catalysed by nitrilase: HWN34_07540.
- L-Formylkynurenine => Formylanthranilate. L-Formylkynurenine + H2O <=> Formylanthranilate + L-Alanine (R03936, EC 3.7.1.3). Catalysed by kynureninase: kynU.
- L-Kynurenine => Anthranilate. L-Kynurenine + H2O <=> Anthranilate + L-Alanine (R00987, EC 3.7.1.3). Catalysed by kynureninase: kynU.
- 3-Hydroxykynurenamine => 4,8-Dihydroxyquinoline. 3-Hydroxykynurenamine + Oxygen <=> 4,8-Dihydroxyquinoline + Ammonia + Hydrogen peroxide (R04907, EC 1.4.3.4). Catalysed by monoamine oxidase: HWN34_27685.
- 2-Oxoadipate => Glutaryl-CoA. 2-Oxoadipate + CoA + NAD+ <=> Glutaryl-CoA + CO2 + NADH + H+ (R01933, EC 1.2.1.-). Catalysed by dihydrolipoyl dehydrogenase: lpdA (HWN34_04090), lpdA (HWN34_23755).
- Glutaryl-CoA => Crotonoyl-CoA. Glutaryl-CoA + Electron-transferring flavoprotein <=> Crotonoyl-CoA + Reduced electron-transferring flavoprotein + CO2 (R02488, EC 1.3.8.6). Catalysed by glutaryl-CoA dehydrogenase: HWN34_23100.
- Crotonoyl-CoA => (S)-3-Hydroxybutanoyl-CoA. (S)-3-Hydroxybutanoyl-CoA <=> Crotonoyl-CoA + H2O (R03026, EC 4.2.1.17). Catalysed by enoyl-CoA hydratase: HWN34_07585; 3-hydroxyacyl-CoA dehydrogenase / enoyl-CoA hydratase / 3-hydroxybutyryl-CoA epimerase: HWN34_02445.
- (S)-3-Hydroxybutanoyl-CoA => Acetoacetyl-CoA. (S)-3-Hydroxybutanoyl-CoA + NAD+ <=> Acetoacetyl-CoA + NADH + H+ (R01975, EC 1.1.1.35). Catalysed by 3-hydroxyacyl-CoA dehydrogenase / enoyl-CoA hydratase / 3-hydroxybutyryl-CoA epimerase: HWN34_02445.
- Acetoacetyl-CoA => Acetyl-CoA. 2 Acetyl-CoA <=> CoA + Acetoacetyl-CoA (R00238, EC 2.3.1.9). Catalysed by acetyl-CoA C-acetyltransferase: HWN34_02035, HWN34_02450, HWN34_07870, HWN34_10620, HWN34_18245.
- 5-Hydroxykynurenamine => 4,6-Dihydroxyquinoline. 5-Hydroxykynurenamine + H2O + Oxygen <=> 4,6-Dihydroxyquinoline + Ammonia + Hydrogen peroxide + H2O (R04908, EC 1.4.3.4). Catalysed by monoamine oxidase: HWN34_27685.
- Serotonin => 5-Hydroxyindoleacetaldehyde. Serotonin + H2O + Oxygen <=> 5-Hydroxyindoleacetaldehyde + Ammonia + Hydrogen peroxide (R02908, EC 1.4.3.4). Catalysed by monoamine oxidase: HWN34_27685.
- 5-Hydroxyindoleacetaldehyde => 5-Hydroxyindoleacetate. 5-Hydroxyindoleacetaldehyde + NAD+ + H2O <=> 5-Hydroxyindoleacetate + H+ + NADH (R04903, EC 1.2.1.3). Catalysed by aldehyde dehydrogenase (NAD+): HWN34_17415, HWN34_20255.
- Tryptamine => Indole-3-acetaldehyde. Tryptamine + H2O + Oxygen <=> Indole-3-acetaldehyde + Ammonia + Hydrogen peroxide (R02173, EC 1.4.3.4). Catalysed by monoamine oxidase: HWN34_27685.

[Compounds on the reference map, across all species]
Acetyl-CoA; L-Tryptophan; Anthranilate; 2-Oxoadipate; L-Kynurenine; Indolepyruvate; Acetoacetyl-CoA; Tryptamine; Indole; Glutaryl-CoA; 3-Hydroxyanthranilate; Indole-3-acetaldehyde; 5-Hydroxy-L-tryptophan; Serotonin; Crotonoyl-CoA; Indole-3-acetate; Indole-3-ethanol; N-Acetylserotonin; 7,8-Dihydroxykynurenate; (S)-3-Hydroxybutanoyl-CoA; 7,8-Dihydro-7,8-dihydroxykynurenate; 4-(2-Aminophenyl)-2,4-dioxobutanoate; Melatonin; 4-Hydroxy-2-quinolinecarboxylic acid; 2-Aminophenol; 2-Aminophenoxazin-3-one; N-Acetylisatin; 2-Aminomuconate; N-Acetylindoxyl; Xanthurenic acid; (Indol-3-yl)acetamide; L-Formylkynurenine; 2,3-Dihydroxyindole; Indole-3-acetaldehyde oxime; 3-Indoleacetonitrile; 3-Hydroxy-L-kynurenine; (Indol-3-yl)glycolaldehyde; gamma-Oxalocrotonate; 2-Formylaminobenzaldehyde; Quinolinate; 2-Aminomuconate semialdehyde; 2-Amino-3-carboxymuconate semialdehyde; 5-Hydroxyindoleacetaldehyde; 5-Hydroxyindoleacetate; 3-Hydroxykynurenamine; 4,8-Dihydroxyquinoline; 5-Hydroxykynurenamine; 4,6-Dihydroxyquinoline; Cinnavalininate; 5-(3'-Carboxy-3'-oxopropenyl)-4,6-dihydroxypicolinate; Formyl-N-acetyl-5-methoxykynurenamine; 6-Hydroxymelatonin; 3-Methylindolepyruvate; 4-(2-Amino-3-hydroxyphenyl)-2,4-dioxobutanoate; 5-Hydroxyindolepyruvate; Formyl-5-hydroxykynurenamine; 5-Hydroxy-N-formylkynurenine; 5-Hydroxykynurenine; 4-(2-Amino-5-hydroxyphenyl)-2,4-dioxobutanoate; Formylanthranilate; 5-(2'-Formylethyl)-4,6-dihydroxypicolinate; 5-(2'-Carboxyethyl)-4,6-dihydroxypicolinate; 5-(3'-Carboxy-3'-oxopropyl)-4,6-dihydroxypicolinate; Indoxyl; 5-Methoxytryptamine; 5-Methoxyindoleacetate; 6-Hydroxykynurenate; 8-Methoxykynurenate; 3-Methoxyanthranilate; 5-Hydroxyindoleacetylglycine; 3-Methyldioxyindole; 2-Formaminobenzoylacetate; Glucobrassicin; N-Methylserotonin; N-Methyltryptamine; Skatole; Picolinic acid; Indolylmethylthiohydroximate; Indolylmethyl-desulfoglucosinolate; S-(Indolylmethylthiohydroximoyl)-L-cysteine; N-Hydroxyl-tryptamine; (R)-(Indol-3-yl)lactate; 2-Oxoindole-3-acetate

This pathway is Tryptophan metabolism - Streptomyces violascens.
KEGG pathway svio00380
Class: Metabolism > Amino acid metabolism

[Related pathways]
- Glycolysis / Gluconeogenesis; Benzoate degradation; Phenylalanine, tyrosine and tryptophan biosynthesis; Aminobenzoate degradation; Nicotinate and nicotinamide metabolism
